Phospholipid metabolism in Methylophaga thiooxydans DMS010

Class: Lipid metabolism. Proteins placed by automatic annotation (unreviewed entries).

Member: acyl phosphate:glycerol-3-phosphate acyltransferase (EC 2.3.1.275). Genes: plsY (MDMS009_1567, C0N580)
  an acyl phosphate + sn-glycerol 3-phosphate = a 1-acyl-sn-glycero-3-phosphate + phosphate [RHEA:34075]
Member: phosphate acyltransferase (EC 2.3.1.274). Genes: plsX (MDMS009_2415, C0N889)
  a fatty acyl-[ACP] + phosphate = an acyl phosphate + holo-[ACP] [RHEA:42292]
